A KEGG organism pathway
Organism: Buttiauxella sp. 3AFRM03 (Prokaryotes > Bacteria > Enterobacteria > Buttiauxella)
Genes are placed on KEGG's reference pathway by orthology. The organism may not use every step.

## Reactions
* L-Aspartate => L-Asparagine. ATP + L-Aspartate + Ammonia <=> AMP + Diphosphate + L-Asparagine (R00483, EC 6.3.1.1). Catalysed by aspartate--ammonia ligase: D8682_15485.
* L-Asparagine => L-Aspartate. L-Asparagine + H2O <=> L-Aspartate + Ammonia (R00485, EC 3.5.1.1). Catalysed by L-asparaginase: D8682_24865; L-asparaginase / beta-aspartyl-peptidase: D8682_23290.
* 3-Cyano-L-alanine => gamma-Glutamyl-beta-cyanoalanine. 3-Cyano-L-alanine + L-Glutamate <=> gamma-Glutamyl-beta-cyanoalanine + H2O (R03970, EC 2.3.2.2). Catalysed by gamma-glutamyltranspeptidase / glutathione hydrolase: D8682_16270.
* 3-Aminopropiononitrile => gamma-Glutamyl-beta-aminopropiononitrile. 3-Aminopropiononitrile + L-Glutamate <=> gamma-Glutamyl-beta-aminopropiononitrile + H2O (R03971, EC 2.3.2.2). Catalysed by gamma-glutamyltranspeptidase / glutathione hydrolase: D8682_16270.
* Dhurrin => (S)-4-Hydroxymandelonitrile. Dhurrin + H2O <=> (S)-4-Hydroxymandelonitrile + beta-D-Glucose (R10035, EC 3.2.1.21). Catalysed by beta-glucosidase: bglX (D8682_08090).
* Glycine <=> L-Serine. 5,10-Methylenetetrahydrofolate + Glycine + H2O <=> Tetrahydrofolate + L-Serine (R00945, EC 2.1.2.1). Catalysed by glycine hydroxymethyltransferase: D8682_21385.
* Prunasin => Mandelonitrile. Prunasin + H2O <=> Mandelonitrile + D-Glucose (R02558, EC 3.2.1.21). Catalysed by beta-glucosidase: bglX.
* Amygdalin => Prunasin. Prunasin + D-Glucose <=> Amygdalin + H2O (R02985, EC 3.2.1.21). Catalysed by beta-glucosidase: bglX.
* Lotaustralin => (2R)-2-Hydroxy-2-methylbutanenitrile. Lotaustralin + H2O <=> (2R)-2-Hydroxy-2-methylbutanenitrile + beta-D-Glucose (R10039, EC 3.2.1.21). Catalysed by beta-glucosidase: bglX.
* Linamarin => Acetone cyanohydrin. Linamarin + H2O <=> Acetone cyanohydrin + beta-D-Glucose (R10040, EC 3.2.1.21). Catalysed by beta-glucosidase: bglX.

This pathway is Cyanoamino acid metabolism - Buttiauxella sp. 3AFRM03.
KEGG pathway buf00460
Class: Metabolism > Metabolism of other amino acids
